Organism: Haploplasma axanthum NCTC10138, genome GCF_900660745.1 (Mycoplasmota); 2 of 13 orthologous groups of one pathway present.

- CoaD, Phosphopantetheine adenylyltransferase (COG0669; EC 2.7.7.3): EXC62_RS04170 (WP_026390847.1, 159 aa)
  (R)-4'-phosphopantetheine + ATP + H(+) = 3'-dephospho-CoA + diphosphate
- CoaE, Dephospho-CoA kinase (COG0237; EC 2.7.1.24): EXC62_RS03695 (WP_026391196.1, 205 aa)
  3'-dephospho-CoA + ATP = ADP + CoA + H(+)
Not found in this genome: PanB (COG0413), PanE (COG1893), PanD (COG0853), GadA (COG0076), PanC (COG0414), aPPS (COG1701), CoaA (COG1072), PanK (COG5146), PoK (COG1829), CoaBC (COG0452), CAB4 (COG1019)

Pathway or system: Pantothenate/CoA biosynthesis.
